Phospholipid metabolism in Streptomyces kanasensis

Class: Lipid metabolism. Proteins placed by automatic annotation (unreviewed entries).

Other members. Genes: ATE80_06740 (A0A100Y856)
